L-methionine biosynthesis via salvage pathway in Pseudomonas xionganensis

Class: Amino-acid biosynthesis. Proteins placed by automatic annotation (unreviewed entries).

Sub-pathway: L-methionine from S-methyl-5-thio-alpha-D-ribose 1-phosphate
Step 1 of 6: S-methyl-5-thioribose-1-phosphate isomerase (EC 5.3.1.23). Genes: mtnA (GJV18_10305, A0A6I4KT00)
  5-(methylsulfanyl)-alpha-D-ribose 1-phosphate = 5-(methylsulfanyl)-D-ribulose 1-phosphate [RHEA:19989]
  5-deoxy-alpha-D-ribose 1-phosphate = 5-deoxy-D-ribulose 1-phosphate [RHEA:61296]
